Polycyclic aromatic hydrocarbon degradation - Jannaschia sp. CCS1
KEGG pathway jan00624
Organism: Jannaschia sp. CCS1 (Prokaryotes > Bacteria > Alphaproteobacteria > Jannaschia)
The steps and any description are KEGG's general ones. This genome's genes are matched to them by orthology.
Class: Metabolism > Xenobiotics biodegradation and metabolism

## Reactions
- 3,4-Dihydroxybenzoate => 3-Carboxy-cis,cis-muconate. 3,4-Dihydroxybenzoate + Oxygen <=> 3-Carboxy-cis,cis-muconate (R01631, EC 1.13.11.3). Catalysed by protocatechuate 3,4-dioxygenase, alpha subunit: pcaG (Jann_4164); protocatechuate 3,4-dioxygenase, beta subunit: pcaH (Jann_4163).
- Fluorene => Fluoren-9-ol. Fluorene + Oxygen + NADH + H+ <=> Fluoren-9-ol + NAD+ + H2O (R05422, EC 1.14.12.12, 1.14.12.-). Catalysed by naphthalene 1,2-dioxygenase ferredoxin component: Jann_3956.
- Fluorene => (+)-(3S,4R)-cis-3,4-Dihydroxy-3,4-dihydrofluorene. Fluorene + Oxygen + NADH + H+ <=> (+)-(3S,4R)-cis-3,4-Dihydroxy-3,4-dihydrofluorene + NAD+ (R05423, EC 1.14.12.12). Catalysed by naphthalene 1,2-dioxygenase ferredoxin component: Jann_3956.
- Anthracene => Anthracene-cis-1,2-dihydrodiol. Anthracene + Oxygen + NADH + H+ <=> Anthracene-cis-1,2-dihydrodiol + NAD+ (R07704, EC 1.14.12.12). Catalysed by naphthalene 1,2-dioxygenase ferredoxin component: Jann_3956.
- Benzo[a]pyrene => Benzo[a]pyrene-cis-9,10-dihydrodiol. Benzo[a]pyrene + Oxygen + NADH + H+ <=> Benzo[a]pyrene-cis-9,10-dihydrodiol + NAD+ (R09159, EC 1.14.12.12). Catalysed by naphthalene 1,2-dioxygenase ferredoxin component: Jann_3956.

## Compounds on the reference map, across all species
Catechol; 3,4-Dihydroxybenzoate; 3-Hydroxybenzoate; Salicylate; 3-Carboxy-cis,cis-muconate; 3-(2-Hydroxyphenyl)propanoate; Indanone; Phthalate; Dihydrocoumarin; Naphthalene-1,2-diol; 2-Carboxybenzaldehyde; Phenanthrene-3,4-diol; 1-Hydroxy-2-naphthoate; 3,4-Dihydroxyphthalate; 4,5-Dihydroxyphthalate; (+)-cis-3,4-Dihydrophenanthrene-3,4-diol; 4-Carboxy-2-hydroxymuconate semialdehyde; cis-4,5-Dihydroxycyclohexa-1(6),2-diene-1,2-dicarboxylate; (3S,4R)-3,4-Dihydroxycyclohexa-1,5-diene-1,4-dicarboxylate; Terephthalate; 4-Hydroxyphthalate; Fluoren-9-ol; Fluoren-9-one; Benzo[a]pyrene; Fluorene; 3,4-Dihydroxyfluorene; 2-Hydroxy-4-(1-oxo-1,3-dihydro-2H-inden-2-ylidene)-but-2-enoic acid; 2-Formyl-1-indanone; 3-Hydroxy-1-indanone; (+)-(3S,4R)-cis-3,4-Dihydroxy-3,4-dihydrofluorene; 3,4-Dihydroxy-3,4-dihydro-9-fluorenone; 4-Hydroxy-9-fluorenone; 1,2-Dihydroxyfluorene; 2-Hydroxy-4-(2-oxo-1,3-dihydro-2H-inden-1-ylidene)but-2-enoic acid; 1-Formyl-2-indanone; 2-Indanone; 3-Isochromanone; Phenanthrene; 2-Hydroxy-2H-benzo[h]chromene-2-carboxylate; cis-4-(1'-Hydroxynaphth-2'-yl)-2-oxobut-3-enoate; 1-Hydroxy-2-naphthaldehyde; trans-9(S),10(S)-Dihydrodiolphenanthrene; Phenanthrene-9,10-oxide; 9-Hydroxyphenanthrene; Phenanthrene-1,2-oxide; 1-Phenanthrol; 1-Methoxyphenanthrene; Anthracene; Pyrene; 1-Hydroxypyrene; (3Z)-4-(2-Carboxyphenyl)-2-oxobut-3-enoate; Anthracene-cis-1,2-dihydrodiol; 1,2-Anthracenediol; Anthracene-9,10-dihydrodiol; 9,10-Dihydroxyanthracene; Anthraquinone; 1-Methoxy-2-hydroxyanthracene; 3-(2-Carboxyvinyl)naphthalene-2-carboxylic acid; 4-(3-Hydroxy-2-naphthyl)-2-oxobut-3-enoic acid; 6,7-Benzocoumarin; 3-Hydroxy-2-naphthoate; 2,3-Dihydroxynaphthalene; 3-[6-(Carboxymethylene)cyclohexa-2,4-dien-1-ylidene]-2-oxopropanate; 1,2-Dihydrophthalic acid; 1-Hydro-1,1a-dihydroxy-9-fluorenone; 2,3-Dihydroxy-2'-carboxybiphenyl; 2-Hydroxy-6-oxo-6-(2-carboxyphenyl)-hexa-2,4-dienoate; cis-4,5-Dihydroxy-4,5-dihydropyrene; 4,5-Dihydroxypyrene; Pyrene-4,5-dione; Phenanthrene-4,5-dicarboxylate; Phenanthrene-4-carboxylate; Pyrene-4,5-oxide; trans-4,5-Dihydroxy-4,5-dihydropyrene; cis-3,4-Phenanthrenedihydrodiol-4-carboxylate; Pyrene-1,6-dione; Pyrene-1,8-dione; 1-Methoxypyrene; 1,6-Dimethoxypyrene; 1-Hydroxy-6-methoxypyrene; 1-Methoxypyrene-6,7-oxide; 1,6-Dihydroxypyrene; 1,8-Dihydroxypyrene; 1-Hydroxypyrene-6,7-oxide; 1-Hydroxypyrene-7,8-oxide; Pyrene-1,2-oxide; 1-Pyrenylsulfate; Benzo[a]pyrene-cis-4,5-dihydrodiol; cis-4-(7-Hydroxtpyren-8-yl)-2-oxobut-3-enoate; cis-4-(8-Hydroxypyren-7-yl)-2-oxobut-3-enoate; 7,8-Dihydropyrene-8-carboxylate; 7,8-Dihydropyrene-7-carboxylate; Benzo[a]pyrene-cis-7,8-dihydrodiol; Benzo[a]pyrene-cis-9,10-dihydrodiol; 4,5-Chrysenedicarboxylate; 9,10-Dihydroxybenzo[a]pyrene; 4,5-Dihydroxybenzo[a]pyrene; 11,12-Dihydroxybenzo[a]pyrene; 10-Oxabenzo[def]chrysen-9-one; 5-Chrysenecarboxylate; 4-Chrysenecarboxylate; Benzo[a]pyrene-cis-11,12-dihydrodiol; Benzo[a]pyrene-trans-11,12-dihydrodiol; Benzo[a]pyrene-11,12-epoxide; Phthalate 3,4-cis-dihydrodiol; 4-(2-Hydroxyethoxycarbonyl)benzoate; Poly(ethylene terephthalate)

## Related pathways
- Benzoate degradation; Naphthalene degradation
